# Propanoate metabolism - Bradyrhizobium canariense
KEGG pathway bcan00640
Organism: Bradyrhizobium canariense (Prokaryotes > Bacteria > Alphaproteobacteria > Bradyrhizobium)
Genes are placed on KEGG's reference pathway by orthology. The organism may not use every step.
Class: Metabolism > Carbohydrate metabolism

Propanoyl-CoA metabolism, propanoyl-CoA => succinyl-CoA (module M00741, complete in this genome):
(1) Propanoyl-CoA => (S)-Methylmalonyl-CoA. ATP + Propanoyl-CoA + HCO3- <=> ADP + Orthophosphate + (S)-Methylmalonyl-CoA (R01859, EC 6.4.1.3). Catalysed by propionyl-CoA carboxylase alpha subunit: BcanWSM471_23275; propionyl-CoA carboxylase beta subunit: BcanWSM471_23695.
(2) (S)-Methylmalonyl-CoA <=> (R)-Methylmalonyl-CoA. (R)-Methylmalonyl-CoA <=> (S)-Methylmalonyl-CoA (R02765, EC 5.1.99.1). Catalysed by methylmalonyl-CoA/ethylmalonyl-CoA epimerase: mce (BcanWSM471_21890).
(3) (R)-Methylmalonyl-CoA <=> Succinyl-CoA (R00833, EC 5.4.99.2). Catalysed by methylmalonyl-CoA mutase: scpA (BcanWSM471_14550), BcanWSM471_14565.

Further reactions:
  Propenoyl-CoA <=> 3-Hydroxypropionyl-CoA. 3-Hydroxypropionyl-CoA <=> Propenoyl-CoA + H2O (R03045, EC 4.2.1.17). Catalysed by enoyl-CoA hydratase: BcanWSM471_14450; 3-hydroxyacyl-CoA dehydrogenase / enoyl-CoA hydratase / 3-hydroxybutyryl-CoA epimerase: BcanWSM471_04980, BcanWSM471_11190.
  3-Oxopropanoate => Acetyl-CoA. 3-Oxopropanoate + CoA + NAD+ <=> Acetyl-CoA + CO2 + NADH + H+ (R00705, EC 1.2.1.18, 1.2.1.27). Catalysed by malonate-semialdehyde dehydrogenase (acetylating) / methylmalonate-semialdehyde dehydrogenase: BcanWSM471_17145.
  3-Oxopropanoate => Acetyl-CoA. 3-Oxopropanoate + CoA + NADP+ <=> Acetyl-CoA + CO2 + NADPH + H+ (R00706, EC 1.2.1.18). Catalysed by malonate-semialdehyde dehydrogenase (acetylating) / methylmalonate-semialdehyde dehydrogenase: BcanWSM471_17145.
  (Z)-But-2-ene-1,2,3-tricarboxylate <=> (2S,3R)-3-Hydroxybutane-1,2,3-tricarboxylate. (2S,3R)-3-Hydroxybutane-1,2,3-tricarboxylate <=> (Z)-But-2-ene-1,2,3-tricarboxylate + H2O (R04425, EC 4.2.1.99). Catalysed by aconitate hydratase A / 2-methylisocitrate dehydratase: acnA (BcanWSM471_01995).
  (2S,3R)-3-Hydroxybutane-1,2,3-tricarboxylate <=> Succinate. (2S,3R)-3-Hydroxybutane-1,2,3-tricarboxylate <=> Pyruvate + Succinate (R00409, EC 4.1.3.30). Catalysed by isocitrate/methylisocitrate lyase: BcanWSM471_11330.
  Propanoyl-CoA <=> Propionyladenylate. Propionyladenylate + CoA <=> AMP + Propanoyl-CoA (R00926, EC 6.2.1.1, 6.2.1.17). Catalysed by acetyl-CoA synthetase: acs (BcanWSM471_01475), BcanWSM471_17165, BcanWSM471_32265; propionyl-CoA synthetase: BcanWSM471_34525.
  Propionyladenylate <=> Propanoate. ATP + Propanoate <=> Diphosphate + Propionyladenylate (R01354, EC 6.2.1.1, 6.2.1.17). Catalysed by acetyl-CoA synthetase: acs, BcanWSM471_17165, BcanWSM471_32265; propionyl-CoA synthetase: BcanWSM471_34525.
  Propanoyl phosphate <=> Propanoyl-CoA. Propanoyl-CoA + Orthophosphate <=> Propanoyl phosphate + CoA (R00921, EC 2.3.1.8). Catalysed by phosphate acetyltransferase: BcanWSM471_19395.
  Enzyme N6-(dihydrolipoyl)lysine => Enzyme N6-(lipoyl)lysine. Enzyme N6-(dihydrolipoyl)lysine + NAD+ <=> Enzyme N6-(lipoyl)lysine + NADH + H+ (R07618, EC 1.8.1.4). Catalysed by dihydrolipoyl dehydrogenase: lpdA (BcanWSM471_02080), lpdA (BcanWSM471_21370).
  Propanoate <=> Propanoyl phosphate. ATP + Propanoate <=> ADP + Propanoyl phosphate (R01353, EC 2.7.2.1). Catalysed by acetate kinase: BcanWSM471_11660, BcanWSM471_19400, BcanWSM471_28105.
  Propenoyl-CoA => Propanoyl-CoA. Propanoyl-CoA + NADP+ <=> Propenoyl-CoA + NADPH + H+ (R00919, EC 1.3.1.-). Catalysed by acrylyl-CoA reductase (NADPH): BcanWSM471_11810.
  3-Oxopropanoate <=> beta-Alanine. L-Alanine + 3-Oxopropanoate <=> Pyruvate + beta-Alanine (R00907, EC 2.6.1.18). Catalysed by beta-alanine--pyruvate transaminase: BcanWSM471_09285.
  Acetyl-CoA => Malonyl-CoA. ATP + Acetyl-CoA + HCO3- <=> ADP + Orthophosphate + Malonyl-CoA (R00742, EC 6.4.1.2). Catalysed by acetyl-CoA carboxylase, biotin carboxylase subunit: accC (BcanWSM471_18810); acetyl-CoA carboxylase carboxyl transferase subunit alpha: BcanWSM471_02945; acetyl-CoA carboxylase carboxyl transferase subunit beta: accD (BcanWSM471_00630); acetyl-CoA carboxylase biotin carboxyl carrier protein: accB (BcanWSM471_18815).
  Malonyl-CoA => Acetyl-CoA. Malonyl-CoA <=> Acetyl-CoA + CO2 (R00233, EC 4.1.1.9). Catalysed by malonyl-CoA decarboxylase: BcanWSM471_08685, BcanWSM471_29675.
  (S)-Methylmalonate semialdehyde => Propanoyl-CoA. (S)-Methylmalonate semialdehyde + CoA + NAD+ <=> Propanoyl-CoA + CO2 + NADH + H+ (R00935, EC 1.2.1.27). Catalysed by malonate-semialdehyde dehydrogenase (acetylating) / methylmalonate-semialdehyde dehydrogenase: BcanWSM471_17145.
  Succinate <=> Succinyl-CoA. ATP + Succinate + CoA <=> ADP + Orthophosphate + Succinyl-CoA (R00405, EC 6.2.1.5). Catalysed by succinyl-CoA synthetase alpha subunit: sucD (BcanWSM471_02060); succinyl-CoA synthetase beta subunit: sucC (BcanWSM471_02050).

Modules complete in this genome:
  Propanoyl-CoA metabolism, propanoyl-CoA => succinyl-CoA (M00741)
